A KEGG organism pathway
Organism: Paenibacillus cellulosilyticus (Prokaryotes > Bacteria > Bacilli > Paenibacillus)
Genes are placed on KEGG's reference pathway by orthology. The organism may not use every step.

[Interactions and regulation (reference wiring, genes placed by orthology)]
* ptsP activates HUB94_00805 [ptsH] by phosphorylation.
* HUB94_00805 [ptsH] activates HUB94_00885 [ptsG] by phosphorylation.
* HUB94_00885 [ptsG] is linked to D-Glucose 6-phosphate (relation type not given).
* D-Glucose/D-Glucoside is linked to HUB94_00885 [ptsG] (relation type not given).

[Genes]
* ptsP (HUB94_00880): phosphoenolpyruvate--protein phosphotransferase [K08483; EC 2.7.3.9]
* HUB94_00805: HPr family phosphocarrier protein [K02784]
* HUB94_00885: PTS transporter subunit EIIC [K20118; EC 2.7.1.199]

This pathway is Phosphotransferase system (PTS) - Paenibacillus cellulosilyticus.
KEGG pathway pcel02060
Class: Environmental Information Processing > Membrane transport

The phosphoenolpyruvate (PEP)-dependent phosphotransferase system (PTS) is a major mechanism used by bacteria for uptake of carbohydrates, particularly hexoses, hexitols, and disaccharides, where the source of energy is from PEP. The PTS consists of two general components, enzyme I (EI) and histidine phosphocarrier protein (HPr), and of membrane-bound sugar specific permeases (enzymes II). Each enzyme II (EII) complex consists of one or two hydrophobic integral membrane domains (domains C and D) and two hydrophilic domains (domains A and B). EII complexes may exist as distinct proteins or as a single multidomain protein. The PTS catalyzes the uptake of carbohydrates and their conversion into their respective phosphoesters during transport. There are four successive phosphoryl transfers in the PTS. Initial autophosphorylation of EI, using PEP as a substrate, is followed by transfer of the phosphoryl group from EI to HPr. EIIA catalyzes the self-phosphoryl transfer from HPr after which the phosphoryl group is transferred to histidine or cysteine residues of EIIB. The sugar is transported through the membrane-bound EIIC and is phosphorylated by the appropriate sugar-specific EIIB.
